MapMan bin: Cell wall > cell wall proteins > hydroxyproline-rich glycoproteins > extensins (EXTs)
Species: Arabidopsis thaliana
Database: MapMan bin assignment (Mercator4 X4, Ensembl Plants 39)
Identifier: 21.4.1.3
Parent bin: Cell wall > cell wall proteins > hydroxyproline-rich glycoproteins
Child terms with annotated genes: Cell wall > cell wall proteins > hydroxyproline-rich glycoproteins > extensins (EXTs) > glycosylation (3); Cell wall > cell wall proteins > hydroxyproline-rich glycoproteins > extensins (EXTs) > glycoproteins (22)

Cell wall > cell wall proteins > hydroxyproline-rich glycoproteins > extensins (EXTs) > glycosylation (3):
- RRA3 (Nucleotide-diphospho-sugar transferase family protein)
- RRA2 (Nucleotide-diphospho-sugar transferase family protein)
- RRA1 (Nucleotide-diphospho-sugar transferase family protein)

Cell wall > cell wall proteins > hydroxyproline-rich glycoproteins > extensins (EXTs) > glycoproteins (22):
- AT1G23720 (Proline-rich extensin-like family protein)
- AT1G49490 (Leucine-rich repeat (LRR) family protein)
- AT2G15880 (Leucine-rich repeat (LRR) family protein)
- AT3G19020 (Leucine-rich repeat (LRR) family protein)
- AT3G22800 (Leucine-rich repeat (LRR) family protein)
- AT3G28550 (Proline-rich extensin-like family protein)
- AT3G54580 (Proline-rich extensin-like family protein)
- AT4G08400 (Proline-rich extensin-like family protein)
- AT4G08410 (Proline-rich extensin-like family protein)
- AT4G18670 (Leucine-rich repeat (LRR) family protein)
- AT4G28380 (Leucine-rich repeat (LRR) family protein)
- AT4G33970 (Leucine-rich repeat (LRR) family protein)
- AT5G06630 (proline-rich extensin-like family protein)
- AT5G25550 (Leucine-rich repeat (LRR) family protein)
- EXT10 (Proline-rich extensin-like family protein)
- EXT12 (Proline-rich extensin-like family protein)
- EXT13 (proline-rich extensin-like family protein)
- EXT6 (Proline-rich extensin-like family protein)
- HRGP1 (hydroxyproline-rich glycoprotein)
- LRX1 (leucine-rich repeat/extensin 1)
- LRX2 (leucine-rich repeat/extensin 2)
- LRX3 (Leucine-rich repeat (LRR) family protein)
